# Chloroalkane and chloroalkene degradation - Natronorubrum daqingense
KEGG pathway hda00625
Organism: Natronorubrum daqingense (Prokaryotes > Archaea > Methanobacteriota > Natronorubrum)
Derived from the reference map by orthology, which does not show that the pathway is active here.
Class: Metabolism > Xenobiotics biodegradation and metabolism

[Reactions]
* Chloroacetaldehyde => Chloroacetic acid. Chloroacetaldehyde + NAD+ + H2O <=> Chloroacetic acid + NADH + H+ (R05286, EC 1.2.1.3). Catalysed by aldehyde dehydrogenase (NAD+): BB347_02620, BB347_03295, BB347_05680, BB347_11295, BB347_14690.
* trans-3-Chloro-2-propene-1-ol => trans-3-Chloroallyl aldehyde. trans-3-Chloro-2-propene-1-ol + NAD+ <=> trans-3-Chloroallyl aldehyde + NADH + H+ (R05233, EC 1.1.1.1). Catalysed by alcohol dehydrogenase, propanol-preferring: BB347_07195, BB347_09160, BB347_15225.
* trans-3-Chloroallyl aldehyde => trans-3-Chloroacrylic acid. trans-3-Chloroallyl aldehyde + H2O <=> trans-3-Chloroacrylic acid + 2 H+ (R05237, EC 1.2.1.3). Catalysed by aldehyde dehydrogenase (NAD+): BB347_02620, BB347_03295, BB347_05680, BB347_11295, BB347_14690.
* cis-3-Chloro-2-propene-1-ol => cis-3-Chloroallyl aldehyde. cis-3-Chloro-2-propene-1-ol + NAD+ <=> cis-3-Chloroallyl aldehyde + NADH + H+ (R05234, EC 1.1.1.1). Catalysed by alcohol dehydrogenase, propanol-preferring: BB347_07195, BB347_09160, BB347_15225.
* cis-3-Chloroallyl aldehyde => cis-3-Chloroacrylic acid. cis-3-Chloroallyl aldehyde + H2O <=> cis-3-Chloroacrylic acid + 2 H+ (R05238, EC 1.2.1.3). Catalysed by aldehyde dehydrogenase (NAD+): BB347_02620, BB347_03295, BB347_05680, BB347_11295, BB347_14690.
